A KEGG organism pathway
Organism: Neoundibacterium piscinae (Prokaryotes > Bacteria > Betaproteobacteria > Neoundibacterium)
Projected from a reference pathway through KEGG orthologs, so not all of it need apply to this organism.

[Reaction sequence 1 (genes listed for only part of it)]
1) Triacylglycerol => 1,2-Diacyl-sn-glycerol. Triacylglycerol + H2O <=> 1,2-Diacyl-sn-glycerol + Fatty acid (R02250, EC 3.1.1.3). Catalysed by triacylglycerol lipase: EJG51_015790.
2) 1,2-Diacyl-sn-glycerol => 1-Acylglycerol. 1,2-Diacyl-sn-glycerol + H2O <=> 1-Acylglycerol + Fatty acid (R02687, EC 3.1.1.3). Catalysed by triacylglycerol lipase: EJG51_015790.
3) 1-Acylglycerol => Glycerol. Reaction R01351. No gene is listed for this step.

[Further reactions]
- 1-Acyl-sn-glycerol 3-phosphate => Phosphatidate. Phosphatidate + CoA <=> 1-Acyl-sn-glycerol 3-phosphate + Acyl-CoA (R02241, EC 2.3.1.51). Catalysed by 1-acyl-sn-glycerol-3-phosphate acyltransferase: EJG51_008035, EJG51_017105.
- 1,2-Diacyl-sn-glycerol => Triacylglycerol. Triacylglycerol + CoA <=> 1,2-Diacyl-sn-glycerol + Acyl-CoA (R02251, EC 2.3.1.20). Catalysed by wax synthase / diacylglycerol O-acyltransferase: EJG51_003345.
- D-Glucose 1-phosphate => UDP-glucose. UTP + D-Glucose 1-phosphate <=> Diphosphate + UDP-glucose (R00289, EC 2.7.7.9). Catalysed by UTP---glucose-1-phosphate uridylyltransferase: EJG51_006180.
- Glycerol => sn-Glycerol 3-phosphate. ATP + Glycerol <=> ADP + sn-Glycerol 3-phosphate (R00847, EC 2.7.1.30). Catalysed by glycerol kinase: glpK (EJG51_012100).
- Acyl phosphate + sn-Glycerol 3-phosphate => 1-Acyl-sn-glycerol 3-phosphate. Acyl phosphate + sn-Glycerol 3-phosphate <=> 1-Acyl-sn-glycerol 3-phosphate + Orthophosphate (R12241, EC 2.3.1.275). Catalysed by acyl phosphate:glycerol-3-phosphate acyltransferase: plsY (EJG51_006560).
- Acyl-[acyl-carrier protein] => Acyl phosphate. Acyl-[acyl-carrier protein] + Orthophosphate <=> Acyl phosphate + Acyl-carrier protein (R12240, EC 2.3.1.274). Catalysed by phosphate acyltransferase: plsX (EJG51_001255).

Name of this pathway: Glycerolipid metabolism - Neoundibacterium piscinae
KEGG pathway upi00561
Class: Metabolism > Lipid metabolism
